SFN: predicted functional interactions
Reactome functional interaction network. Organism: Homo sapiens.

SFN has a predicted functional interaction (classifier score) with ATXN1 (0.91), CLTC (0.92), DDX5 (0.88), HDAC5 (0.93), HNRNPU (0.88), HSPA8 (0.89), IGF1R (0.92), IVL (0.89), KRT1 (0.89), KRT10 (0.89), MAPT (0.91), PARD3 (0.96), PARD3B (0.91), PI4KB (0.91), RACGAP1 (0.88), RUVBL2 (0.88), SFPQ (0.88), TARDBP (0.88), TRIM25 (0.91), TRIM28 (0.88).